Brucella intermedia COL9b
=========================

Carbohydrate-active enzymes of this genome, by CAZy family (locus or protein name [GenBank protein]).
Taxonomy ID: 94625
Lineage: cellular organisms; Bacteria; Pseudomonadati; Pseudomonadota; Alphaproteobacteria; Hyphomicrobiales; Brucellaceae; Brucella/Ochrobactrum group; Brucella
Glycoside Hydrolases (GH) in 26 proteins; GlycosylTransferases (GT) in 51 proteins; Polysaccharide Lyases (PL) in 1 proteins; Carbohydrate Esterases (CE) in 3 proteins; Carbohydrate-Binding Modules (CBM) in 2 proteins

GH2 (1): ACNT8L_09420 [XPL23843.1]
GH3 (1): ACNT8L_05330 (NagZ) [XPL25619.1]
GH19 (1): ACNT8L_16340 [XPL27356.1]
GH23 (5): ACNT8L_10805 [XPL24107.1]; ACNT8L_00370 [XPL24703.1]; ACNT8L_08945 [XPL23756.1]; ACNT8L_08540 [XPL23681.1]; ACNT8L_03355 [XPL25243.1]
GH25 (2): ACNT8L_08575 [XPL23687.1]; ACNT8L_18860 [XPL26086.1]
GH26 (2): ACNT8L_19950 [XPL26293.1]; ACNT8L_13950 [XPL26921.1]
GH102 (1): ACNT8L_13105 [XPL24512.1]
GH103 (4): ACNT8L_12005 [XPL24314.1]; ACNT8L_08580 [XPL23688.1]; ACNT8L_00115 [XPL24656.1]; ACNT8L_14315 [XPL26991.1]
GH108 (2): ACNT8L_05225 [XPL25598.1]; ACNT8L_06125 [XPL25764.1]
GH140 (1): ACNT8L_19355 [XPL26181.1]
GH148 (1): ACNT8L_01560 [XPL24927.1]
GHnc (3): ACNT8L_14710 [XPL27067.1]; ACNT8L_18240 [XPL27709.1]; ACNT8L_07385 [XPL23467.1]
GT2 (13): ACNT8L_11265 [XPL24186.1]; ACNT8L_14500 [XPL27026.1]; ACNT8L_05590 [XPL25667.1]; ACNT8L_02885 [XPL25163.1]; ACNT8L_01535 [XPL24922.1]; ACNT8L_19375 [XPL26185.1]; ACNT8L_13935 [XPL26918.1]; ACNT8L_08630 [XPL23698.1]; ACNT8L_19390 [XPL26188.1]; ACNT8L_19965 [XPL27847.1]; ACNT8L_19135 [XPL26137.1]; ACNT8L_01555 [XPL24926.1]; ACNT8L_11205 [XPL24174.1]
GT2+GT4 (1): ACNT8L_19100 [XPL26130.1]
GT2+GTnc (1): ACNT8L_02915 [XPL25169.1]
GT4 (14): ACNT8L_04045 [XPL25370.1]; ACNT8L_08885 [XPL23746.1]; ACNT8L_19410 [XPL26191.1]; ACNT8L_19420 [XPL26193.1]; ACNT8L_02880 (fragment) [XPL25162.1]; ACNT8L_19365 [XPL26183.1]; ACNT8L_19415 [XPL26192.1]; ACNT8L_01595 [XPL25926.1]; ACNT8L_19145 [XPL26139.1]; ACNT8L_19160 [XPL26142.1]; ACNT8L_06790 [XPL25882.1]; ACNT8L_01600 [XPL24933.1]; ACNT8L_19110 [XPL26132.1]; ACNT8L_11240 [XPL24181.1]
GT19 (1): ACNT8L_07110 (LpxB) [XPL23414.1]
GT20 (1): ACNT8L_02955 (OtsA) [XPL25177.1]
GT25 (2): ACNT8L_01730 [XPL24959.1]; ACNT8L_02690 [XPL25138.1]
GT26 (1): ACNT8L_14490 [XPL27024.1]
GT28 (1): ACNT8L_08480 (MurG) [XPL23671.1]
GT30 (1): ACNT8L_20140 (WaaA) [XPL26326.1]
GT51 (6): ACNT8L_03145 [XPL25207.1]; ACNT8L_09585 [XPL23875.1]; ACNT8L_00655 [XPL25920.1]; ACNT8L_11745 (MtgA) [XPL26023.1]; ACNT8L_05510 [XPL25651.1]; ACNT8L_19075 (PbpC) [XPL26125.1]
GT83 (1): ACNT8L_07965 [XPL23574.1]
GT84+GH189+GH94 (1): ACNT8L_00615 [XPL24749.1]
GT119 (1): ACNT8L_08485 (FtsW) [XPL23672.1]
GTnc (4): ACNT8L_02195 [XPL25047.1]; ACNT8L_01720 [XPL24957.1]; ACNT8L_19155 [XPL26141.1]; ACNT8L_02810 [XPL25156.1]
PLnc (1): ACNT8L_16335 (fragment) [XPL27355.1]
CE4 (1): ACNT8L_01910 (PuuE) [XPL24994.1]
CE9 (1): ACNT8L_09520 (NagA) [XPL23862.1]
CE11 (1): ACNT8L_08445 (LpxC) [XPL23664.1]
CBM50 (2): ACNT8L_05375 (DipM) [XPL25628.1]; ACNT8L_02425 [XPL25090.1]